Organism: Amycolatopsis arida. Proteins placed by automatic annotation (unreviewed entries).

Sub-pathway: dimethylallyl diphosphate from (2E)-4-hydroxy-3-methylbutenyl diphosphate
Step 1 of 1: 4-hydroxy-3-methylbut-2-enyl diphosphate reductase (EC 1.17.7.4). Genes: ispH (SAMN05421810_102114, A0A1I5P1L6), ispH (SAMN05421810_102364, A0A1I5PQW4)
  dimethylallyl diphosphate + 2 oxidized [2Fe-2S]-[ferredoxin] + H2O = (2E)-4-hydroxy-3-methylbut-2-enyl diphosphate + 2 reduced [2Fe-2S]-[ferredoxin] + 2 H(+) [RHEA:24825]
  isopentenyl diphosphate + 2 oxidized [2Fe-2S]-[ferredoxin] + H2O = (2E)-4-hydroxy-3-methylbut-2-enyl diphosphate + 2 reduced [2Fe-2S]-[ferredoxin] + 2 H(+) [RHEA:24488]

Sub-pathway: dimethylallyl diphosphate from isopentenyl diphosphate
Step 1 of 1: isopentenyl-diphosphate Delta-isomerase (EC 5.3.3.2). Genes: idi (SAMN05421810_101692, A0A1I5LVS7)
  isopentenyl diphosphate = dimethylallyl diphosphate [RHEA:23284]

Pathway: dimethylallyl diphosphate biosynthesis (isoprenoid biosynthesis) in Amycolatopsis arida.
